AGORA2 Acetivibrio ethanolgignens ACET 33324: Alanine and aspartate metabolism
Organism: Acetivibrio ethanolgignens ACET 33324
7 reactions and 7 genes.

1. Alanine Racemase (ALAR), EC 5.1.1.1
   L-alanine <=> D-alanine  (cytosol)
   Genes: ASU35_RS03900

2. D-alanine--D-alanine ligase (EC 6.3.2.4) (ALAALA)
   2 D-alanine + ATP => ADP + D-Alanyl-D-alanine + proton + hydrogenphosphate  (cytosol)

3. Argininosuccinate Synthase (ARGSS), EC 6.3.4.5
   L-aspartate + ATP + L-citrulline => AMP + N(omega)-(L-Arginino)succinate + proton + Diphosphate  (cytosol)
   Genes: ASU35_RS14690

4. Argininosuccinate Lyase (ARGSL), EC 4.3.2.1
   N(omega)-(L-Arginino)succinate <=> L-arginine + Fumarate  (cytosol)
   Genes: ASU35_RS14685

5. Asparagine Synthase (Glutamine-Hydrolysing) (ASNS1), EC 6.3.5.4
   L-aspartate + ATP + L-glutamine + Water => AMP + L-asparagine + L-glutamate + proton + Diphosphate  (cytosol)
   Genes: ASU35_RS14885

6. Aspartate Transaminase (ASPTA), EC 2.6.1.1
   2-Oxoglutarate + L-aspartate <=> L-glutamate + Oxaloacetate  (cytosol)
   Genes: ASU35_RS09280 or ASU35_RS15730

7. asparagine synthetase (ASNS2), EC 6.3.1.1
   L-aspartate + ATP + Ammonium => AMP + L-asparagine + proton + Diphosphate  (cytosol)
   Genes: ASU35_RS04710